One subsystem of kmar (Kluyveromyces_marxianus-GEM), a genome-scale metabolic model of Kluyveromyces marxianus: 27 reactions and 19 genes.

1. R03300 C3 (3,4-Dihydroxyphenylacetaldehyde+NAD++H2O<=>3,4-Dihydroxyphenylacetate+NADH+H+)
   NAD+ + H2O + 3,4-Dihydroxyphenylacetaldehyde ⇌ NADH + H+ + 3,4-Dihydroxyphenylacetate  (cytoplasm)
   Genes: COBRAProtein133 [gi_574140569_dbj_BAO38364.1_] or COBRAProtein259 [gi_574141336_dbj_BAO39130.1_] or COBRAProtein260 [gi_574141337_dbj_BAO39131.1_] or COBRAProtein472 [gi_574142636_dbj_BAO40428.1_] or COBRAProtein505 [gi_574142875_dbj_BAO40666.1_] or COBRAProtein133 [gi_574140569_dbj_BAO38364.1_] or COBRAProtein259 [gi_574141336_dbj_BAO39130.1_] or COBRAProtein260 [gi_574141337_dbj_BAO39131.1_] or COBRAProtein472 [gi_574142636_dbj_BAO40428.1_] or COBRAProtein505 [gi_574142875_dbj_BAO40666.1_]

2. R03302 C3 (3,4-Dihydroxyphenylacetaldehyde+NADP++H2O<=>3,4-Dihydroxyphenylacetate+NADPH+H+)
   H2O + NADP+ + 3,4-Dihydroxyphenylacetaldehyde ⇌ H+ + NADPH + 3,4-Dihydroxyphenylacetate  (cytoplasm)
   Genes: COBRAProtein133 [gi_574140569_dbj_BAO38364.1_] or COBRAProtein259 [gi_574141336_dbj_BAO39130.1_] or COBRAProtein260 [gi_574141337_dbj_BAO39131.1_] or COBRAProtein472 [gi_574142636_dbj_BAO40428.1_] or COBRAProtein505 [gi_574142875_dbj_BAO40666.1_] or COBRAProtein133 [gi_574140569_dbj_BAO38364.1_] or COBRAProtein259 [gi_574141336_dbj_BAO39130.1_] or COBRAProtein260 [gi_574141337_dbj_BAO39131.1_] or COBRAProtein472 [gi_574142636_dbj_BAO40428.1_] or COBRAProtein505 [gi_574142875_dbj_BAO40666.1_]

3. R00713 C3 (Succinatesemialdehyde+NAD++H2O=>Succinate+NADH+H+)
   NAD+ + Succinate semialdehyde + H2O → NADH + H+ + Succinate  (cytoplasm)
   Genes: COBRAProtein310 [gi_574141638_dbj_BAO39431.1_] or COBRAProtein627 [gi_574143626_dbj_BAO41416.1_] or COBRAProtein310 [gi_574141638_dbj_BAO39431.1_] or COBRAProtein627 [gi_574143626_dbj_BAO41416.1_]

4. R04304 C4 (4-Hydroxyphenylethanol+NAD+<=>4-Hydroxyphenylacetaldehyde+NADH+H+)
   4-Hydroxyphenylethanol + NAD+ ⇌ 4-Hydroxyphenylacetaldehyde + H+ + NADH  (mitochondrion)
   Genes: COBRAProtein431 [gi_574142380_dbj_BAO40172.1_]

5. R02695 C4 (4-Hydroxyphenylacetaldehyde+NAD++H2O<=>4-Hydroxyphenylacetate+NADH+H+)
   4-Hydroxyphenylacetaldehyde + NAD+ + H2O ⇌ 4-Hydroxyphenylacetate + H+ + NADH  (mitochondrion)
   Genes: COBRAProtein133 [gi_574140569_dbj_BAO38364.1_] or COBRAProtein259 [gi_574141336_dbj_BAO39130.1_] or COBRAProtein260 [gi_574141337_dbj_BAO39131.1_] or COBRAProtein472 [gi_574142636_dbj_BAO40428.1_] or COBRAProtein505 [gi_574142875_dbj_BAO40666.1_] or COBRAProtein133 [gi_574140569_dbj_BAO38364.1_] or COBRAProtein259 [gi_574141336_dbj_BAO39130.1_] or COBRAProtein260 [gi_574141337_dbj_BAO39131.1_] or COBRAProtein472 [gi_574142636_dbj_BAO40428.1_] or COBRAProtein505 [gi_574142875_dbj_BAO40666.1_]

6. R02697 C4 (4-Hydroxyphenylacetaldehyde+NADP++H2O<=>4-Hydroxyphenylacetate+NADPH+H+)
   NADP+ + 4-Hydroxyphenylacetaldehyde + H2O ⇌ NADPH + 4-Hydroxyphenylacetate + H+  (mitochondrion)
   Genes: COBRAProtein133 [gi_574140569_dbj_BAO38364.1_] or COBRAProtein259 [gi_574141336_dbj_BAO39130.1_] or COBRAProtein260 [gi_574141337_dbj_BAO39131.1_] or COBRAProtein472 [gi_574142636_dbj_BAO40428.1_] or COBRAProtein505 [gi_574142875_dbj_BAO40666.1_] or COBRAProtein133 [gi_574140569_dbj_BAO38364.1_] or COBRAProtein259 [gi_574141336_dbj_BAO39130.1_] or COBRAProtein260 [gi_574141337_dbj_BAO39131.1_] or COBRAProtein472 [gi_574142636_dbj_BAO40428.1_] or COBRAProtein505 [gi_574142875_dbj_BAO40666.1_]

7. R02695 C3 (4-Hydroxyphenylacetaldehyde+NAD++H2O<=>4-Hydroxyphenylacetate+NADH+H+)
   NAD+ + 4-Hydroxyphenylacetaldehyde + H2O ⇌ NADH + H+ + 4-Hydroxyphenylacetate  (cytoplasm)
   Genes: COBRAProtein133 [gi_574140569_dbj_BAO38364.1_] or COBRAProtein259 [gi_574141336_dbj_BAO39130.1_] or COBRAProtein260 [gi_574141337_dbj_BAO39131.1_] or COBRAProtein472 [gi_574142636_dbj_BAO40428.1_] or COBRAProtein505 [gi_574142875_dbj_BAO40666.1_] or COBRAProtein133 [gi_574140569_dbj_BAO38364.1_] or COBRAProtein259 [gi_574141336_dbj_BAO39130.1_] or COBRAProtein260 [gi_574141337_dbj_BAO39131.1_] or COBRAProtein472 [gi_574142636_dbj_BAO40428.1_] or COBRAProtein505 [gi_574142875_dbj_BAO40666.1_]

8. R02697 C3 (4-Hydroxyphenylacetaldehyde+NADP++H2O<=>4-Hydroxyphenylacetate+NADPH+H+)
   4-Hydroxyphenylacetaldehyde + H2O + NADP+ ⇌ H+ + 4-Hydroxyphenylacetate + NADPH  (cytoplasm)
   Genes: COBRAProtein133 [gi_574140569_dbj_BAO38364.1_] or COBRAProtein259 [gi_574141336_dbj_BAO39130.1_] or COBRAProtein260 [gi_574141337_dbj_BAO39131.1_] or COBRAProtein472 [gi_574142636_dbj_BAO40428.1_] or COBRAProtein505 [gi_574142875_dbj_BAO40666.1_] or COBRAProtein133 [gi_574140569_dbj_BAO38364.1_] or COBRAProtein259 [gi_574141336_dbj_BAO39130.1_] or COBRAProtein260 [gi_574141337_dbj_BAO39131.1_] or COBRAProtein472 [gi_574142636_dbj_BAO40428.1_] or COBRAProtein505 [gi_574142875_dbj_BAO40666.1_]

9. R04891 C3 (3-Methoxy-4-hydroxyphenylglycolaldehyde+NAD++H2O<=>3-Methoxy-4-hydroxymandelate+NADH+H+)
   NAD+ + H2O + 3-Methoxy-4-hydroxyphenylglycolaldehyde ⇌ NADH + H+ + 3-Methoxy-4-hydroxymandelate  (cytoplasm)
   Genes: COBRAProtein133 [gi_574140569_dbj_BAO38364.1_] or COBRAProtein259 [gi_574141336_dbj_BAO39130.1_] or COBRAProtein260 [gi_574141337_dbj_BAO39131.1_] or COBRAProtein472 [gi_574142636_dbj_BAO40428.1_] or COBRAProtein505 [gi_574142875_dbj_BAO40666.1_] or COBRAProtein133 [gi_574140569_dbj_BAO38364.1_] or COBRAProtein259 [gi_574141336_dbj_BAO39130.1_] or COBRAProtein260 [gi_574141337_dbj_BAO39131.1_] or COBRAProtein472 [gi_574142636_dbj_BAO40428.1_] or COBRAProtein505 [gi_574142875_dbj_BAO40666.1_]

10. R04892 C3 (3-Methoxy-4-hydroxyphenylglycolaldehyde+NADP++H2O<=>3-Methoxy-4-hydroxymandelate+NADPH+H+)
   H2O + NADP+ + 3-Methoxy-4-hydroxyphenylglycolaldehyde ⇌ H+ + NADPH + 3-Methoxy-4-hydroxymandelate  (cytoplasm)
   Genes: COBRAProtein133 [gi_574140569_dbj_BAO38364.1_] or COBRAProtein259 [gi_574141336_dbj_BAO39130.1_] or COBRAProtein260 [gi_574141337_dbj_BAO39131.1_] or COBRAProtein472 [gi_574142636_dbj_BAO40428.1_] or COBRAProtein505 [gi_574142875_dbj_BAO40666.1_] or COBRAProtein133 [gi_574140569_dbj_BAO38364.1_] or COBRAProtein259 [gi_574141336_dbj_BAO39130.1_] or COBRAProtein260 [gi_574141337_dbj_BAO39131.1_] or COBRAProtein472 [gi_574142636_dbj_BAO40428.1_] or COBRAProtein505 [gi_574142875_dbj_BAO40666.1_]

11. R03300 C4 (3,4-Dihydroxyphenylacetaldehyde+NAD++H2O<=>3,4-Dihydroxyphenylacetate+NADH+H+)
   NAD+ + H2O + 3,4-Dihydroxyphenylacetaldehyde ⇌ 3,4-Dihydroxyphenylacetate + H+ + NADH  (mitochondrion)
   Genes: COBRAProtein133 [gi_574140569_dbj_BAO38364.1_] or COBRAProtein259 [gi_574141336_dbj_BAO39130.1_] or COBRAProtein260 [gi_574141337_dbj_BAO39131.1_] or COBRAProtein472 [gi_574142636_dbj_BAO40428.1_] or COBRAProtein505 [gi_574142875_dbj_BAO40666.1_] or COBRAProtein133 [gi_574140569_dbj_BAO38364.1_] or COBRAProtein259 [gi_574141336_dbj_BAO39130.1_] or COBRAProtein260 [gi_574141337_dbj_BAO39131.1_] or COBRAProtein472 [gi_574142636_dbj_BAO40428.1_] or COBRAProtein505 [gi_574142875_dbj_BAO40666.1_]

12. R03302 C4 (3,4-Dihydroxyphenylacetaldehyde+NADP++H2O<=>3,4-Dihydroxyphenylacetate+NADPH+H+)
   NADP+ + H2O + 3,4-Dihydroxyphenylacetaldehyde ⇌ NADPH + 3,4-Dihydroxyphenylacetate + H+  (mitochondrion)
   Genes: COBRAProtein133 [gi_574140569_dbj_BAO38364.1_] or COBRAProtein259 [gi_574141336_dbj_BAO39130.1_] or COBRAProtein260 [gi_574141337_dbj_BAO39131.1_] or COBRAProtein472 [gi_574142636_dbj_BAO40428.1_] or COBRAProtein505 [gi_574142875_dbj_BAO40666.1_] or COBRAProtein133 [gi_574140569_dbj_BAO38364.1_] or COBRAProtein259 [gi_574141336_dbj_BAO39130.1_] or COBRAProtein260 [gi_574141337_dbj_BAO39131.1_] or COBRAProtein472 [gi_574142636_dbj_BAO40428.1_] or COBRAProtein505 [gi_574142875_dbj_BAO40666.1_]

13. R04891 C4 (3-Methoxy-4-hydroxyphenylglycolaldehyde+NAD++H2O<=>3-Methoxy-4-hydroxymandelate+NADH+H+)
   3-Methoxy-4-hydroxyphenylglycolaldehyde + NAD+ + H2O ⇌ 3-Methoxy-4-hydroxymandelate + H+ + NADH  (mitochondrion)
   Genes: COBRAProtein133 [gi_574140569_dbj_BAO38364.1_] or COBRAProtein259 [gi_574141336_dbj_BAO39130.1_] or COBRAProtein260 [gi_574141337_dbj_BAO39131.1_] or COBRAProtein472 [gi_574142636_dbj_BAO40428.1_] or COBRAProtein505 [gi_574142875_dbj_BAO40666.1_] or COBRAProtein133 [gi_574140569_dbj_BAO38364.1_] or COBRAProtein259 [gi_574141336_dbj_BAO39130.1_] or COBRAProtein260 [gi_574141337_dbj_BAO39131.1_] or COBRAProtein472 [gi_574142636_dbj_BAO40428.1_] or COBRAProtein505 [gi_574142875_dbj_BAO40666.1_]

14. R04892 C4 (3-Methoxy-4-hydroxyphenylglycolaldehyde+NADP++H2O<=>3-Methoxy-4-hydroxymandelate+NADPH+H+)
   NADP+ + 3-Methoxy-4-hydroxyphenylglycolaldehyde + H2O ⇌ NADPH + 3-Methoxy-4-hydroxymandelate + H+  (mitochondrion)
   Genes: COBRAProtein133 [gi_574140569_dbj_BAO38364.1_] or COBRAProtein259 [gi_574141336_dbj_BAO39130.1_] or COBRAProtein260 [gi_574141337_dbj_BAO39131.1_] or COBRAProtein472 [gi_574142636_dbj_BAO40428.1_] or COBRAProtein505 [gi_574142875_dbj_BAO40666.1_] or COBRAProtein133 [gi_574140569_dbj_BAO38364.1_] or COBRAProtein259 [gi_574141336_dbj_BAO39130.1_] or COBRAProtein260 [gi_574141337_dbj_BAO39131.1_] or COBRAProtein472 [gi_574142636_dbj_BAO40428.1_] or COBRAProtein505 [gi_574142875_dbj_BAO40666.1_]

15. R04883 C4 (3,4-Dihydroxymandelaldehyde+NADP++H2O<=>3,4-Dihydroxymandelate+NADPH+H+)
   NADP+ + 3,4-Dihydroxymandelaldehyde + H2O ⇌ NADPH + 3,4-Dihydroxymandelate + H+  (mitochondrion)
   Genes: COBRAProtein133 [gi_574140569_dbj_BAO38364.1_] or COBRAProtein259 [gi_574141336_dbj_BAO39130.1_] or COBRAProtein260 [gi_574141337_dbj_BAO39131.1_] or COBRAProtein472 [gi_574142636_dbj_BAO40428.1_] or COBRAProtein505 [gi_574142875_dbj_BAO40666.1_] or COBRAProtein133 [gi_574140569_dbj_BAO38364.1_] or COBRAProtein259 [gi_574141336_dbj_BAO39130.1_] or COBRAProtein260 [gi_574141337_dbj_BAO39131.1_] or COBRAProtein472 [gi_574142636_dbj_BAO40428.1_] or COBRAProtein505 [gi_574142875_dbj_BAO40666.1_]

16. R04882 C4 (3,4-Dihydroxymandelaldehyde+NAD++H2O<=>3,4-Dihydroxymandelate+NADH+H+)
   3,4-Dihydroxymandelaldehyde + NAD+ + H2O ⇌ 3,4-Dihydroxymandelate + H+ + NADH  (mitochondrion)
   Genes: COBRAProtein133 [gi_574140569_dbj_BAO38364.1_] or COBRAProtein259 [gi_574141336_dbj_BAO39130.1_] or COBRAProtein260 [gi_574141337_dbj_BAO39131.1_] or COBRAProtein472 [gi_574142636_dbj_BAO40428.1_] or COBRAProtein505 [gi_574142875_dbj_BAO40666.1_] or COBRAProtein133 [gi_574140569_dbj_BAO38364.1_] or COBRAProtein259 [gi_574141336_dbj_BAO39130.1_] or COBRAProtein260 [gi_574141337_dbj_BAO39131.1_] or COBRAProtein472 [gi_574142636_dbj_BAO40428.1_] or COBRAProtein505 [gi_574142875_dbj_BAO40666.1_]

17. R00734 C3 (L-Tyrosine+2-Oxoglutarate<=>3-(4-Hydroxyphenyl)pyruvate+L-Glutamate)
   L-Tyrosine + 2-Oxoglutarate ⇌ L-Glutamate + 3-(4-Hydroxyphenyl)pyruvate  (cytoplasm)
   Genes: COBRAProtein174 [gi_574140817_dbj_BAO38611.1_] or COBRAProtein191 [gi_574140923_dbj_BAO38717.1_] or COBRAProtein529 [gi_574143014_dbj_BAO40805.1_] or COBRAProtein414 [gi_574142315_dbj_BAO40107.1_] or COBRAProtein191 [gi_574140923_dbj_BAO38717.1_] or COBRAProtein529 [gi_574143014_dbj_BAO40805.1_]

18. R00713 C4 (Succinatesemialdehyde+NAD++H2O=>Succinate+NADH+H+)
   Succinate semialdehyde + NAD+ + H2O → Succinate + H+ + NADH  (mitochondrion)
   Genes: COBRAProtein310 [gi_574141638_dbj_BAO39431.1_] or COBRAProtein627 [gi_574143626_dbj_BAO41416.1_] or COBRAProtein310 [gi_574141638_dbj_BAO39431.1_] or COBRAProtein627 [gi_574143626_dbj_BAO41416.1_]

19. R00714 C3 (Succinatesemialdehyde+NADP++H2O=>Succinate+NADPH+H+)
   Succinate semialdehyde + H2O + NADP+ → H+ + Succinate + NADPH  (cytoplasm)
   Genes: COBRAProtein310 [gi_574141638_dbj_BAO39431.1_] or COBRAProtein627 [gi_574143626_dbj_BAO41416.1_] or COBRAProtein310 [gi_574141638_dbj_BAO39431.1_] or COBRAProtein627 [gi_574143626_dbj_BAO41416.1_]

20. R00714 C4 (Succinatesemialdehyde+NADP++H2O=>Succinate+NADPH+H+)
   Succinate semialdehyde + NADP+ + H2O → NADPH + Succinate + H+  (mitochondrion)
   Genes: COBRAProtein310 [gi_574141638_dbj_BAO39431.1_] or COBRAProtein627 [gi_574143626_dbj_BAO41416.1_] or COBRAProtein310 [gi_574141638_dbj_BAO39431.1_] or COBRAProtein627 [gi_574143626_dbj_BAO41416.1_]

21. R04880 C3 (3,4-Dihydroxyphenylethyleneglycol+NAD+<=>3,4-Dihydroxymandelaldehyde+NADH+H+)
   NAD+ + 3,4-Dihydroxyphenylethyleneglycol ⇌ NADH + H+ + 3,4-Dihydroxymandelaldehyde  (cytoplasm)
   Genes: COBRAProtein176 [gi_574140822_dbj_BAO38616.1_] or COBRAProtein419 [gi_574142334_dbj_BAO40126.1_] or COBRAProtein444 [gi_574142452_dbj_BAO40244.1_] or COBRAProtein820 [gi_574144829_dbj_BAO42617.1_] or COBRAProtein176 [gi_574140822_dbj_BAO38616.1_] or COBRAProtein419 [gi_574142334_dbj_BAO40126.1_] or COBRAProtein444 [gi_574142452_dbj_BAO40244.1_] or COBRAProtein820 [gi_574144829_dbj_BAO42617.1_] or COBRAProtein176 [gi_574140822_dbj_BAO38616.1_] or COBRAProtein419 [gi_574142334_dbj_BAO40126.1_] or COBRAProtein444 [gi_574142452_dbj_BAO40244.1_] or COBRAProtein820 [gi_574144829_dbj_BAO42617.1_] or COBRAProtein176 [gi_574140822_dbj_BAO38616.1_] or COBRAProtein419 [gi_574142334_dbj_BAO40126.1_] or COBRAProtein444 [gi_574142452_dbj_BAO40244.1_] or COBRAProtein820 [gi_574144829_dbj_BAO42617.1_] or COBRAProtein155 [gi_574140669_dbj_BAO38463.1_] or COBRAProtein502 [gi_574142856_dbj_BAO40648.1_] or COBRAProtein560 [gi_574143178_dbj_BAO40969.1_] or COBRAProtein502 [gi_574142856_dbj_BAO40648.1_]

22. R04883 C3 (3,4-Dihydroxymandelaldehyde+NADP++H2O<=>3,4-Dihydroxymandelate+NADPH+H+)
   3,4-Dihydroxymandelaldehyde + H2O + NADP+ ⇌ H+ + 3,4-Dihydroxymandelate + NADPH  (cytoplasm)
   Genes: COBRAProtein133 [gi_574140569_dbj_BAO38364.1_] or COBRAProtein259 [gi_574141336_dbj_BAO39130.1_] or COBRAProtein260 [gi_574141337_dbj_BAO39131.1_] or COBRAProtein472 [gi_574142636_dbj_BAO40428.1_] or COBRAProtein505 [gi_574142875_dbj_BAO40666.1_] or COBRAProtein133 [gi_574140569_dbj_BAO38364.1_] or COBRAProtein259 [gi_574141336_dbj_BAO39130.1_] or COBRAProtein260 [gi_574141337_dbj_BAO39131.1_] or COBRAProtein472 [gi_574142636_dbj_BAO40428.1_] or COBRAProtein505 [gi_574142875_dbj_BAO40666.1_]

23. R04882 C3 (3,4-Dihydroxymandelaldehyde+NAD++H2O<=>3,4-Dihydroxymandelate+NADH+H+)
   NAD+ + 3,4-Dihydroxymandelaldehyde + H2O ⇌ NADH + H+ + 3,4-Dihydroxymandelate  (cytoplasm)
   Genes: COBRAProtein133 [gi_574140569_dbj_BAO38364.1_] or COBRAProtein259 [gi_574141336_dbj_BAO39130.1_] or COBRAProtein260 [gi_574141337_dbj_BAO39131.1_] or COBRAProtein472 [gi_574142636_dbj_BAO40428.1_] or COBRAProtein505 [gi_574142875_dbj_BAO40666.1_] or COBRAProtein133 [gi_574140569_dbj_BAO38364.1_] or COBRAProtein259 [gi_574141336_dbj_BAO39130.1_] or COBRAProtein260 [gi_574141337_dbj_BAO39131.1_] or COBRAProtein472 [gi_574142636_dbj_BAO40428.1_] or COBRAProtein505 [gi_574142875_dbj_BAO40666.1_]

24. R04889 C3 (3-Methoxy-4-hydroxyphenylacetaldehyde+NADP++H2O<=>Homovanillate+NADPH+H+)
   H2O + NADP+ + 3-Methoxy-4-hydroxyphenylacetaldehyde ⇌ H+ + NADPH + Homovanillate  (cytoplasm)
   Genes: COBRAProtein133 [gi_574140569_dbj_BAO38364.1_] or COBRAProtein259 [gi_574141336_dbj_BAO39130.1_] or COBRAProtein260 [gi_574141337_dbj_BAO39131.1_] or COBRAProtein472 [gi_574142636_dbj_BAO40428.1_] or COBRAProtein505 [gi_574142875_dbj_BAO40666.1_] or COBRAProtein133 [gi_574140569_dbj_BAO38364.1_] or COBRAProtein259 [gi_574141336_dbj_BAO39130.1_] or COBRAProtein260 [gi_574141337_dbj_BAO39131.1_] or COBRAProtein472 [gi_574142636_dbj_BAO40428.1_] or COBRAProtein505 [gi_574142875_dbj_BAO40666.1_]

25. R04888 C3 (3-Methoxy-4-hydroxyphenylacetaldehyde+NAD++H2O<=>Homovanillate+NADH+H+)
   NAD+ + H2O + 3-Methoxy-4-hydroxyphenylacetaldehyde ⇌ NADH + H+ + Homovanillate  (cytoplasm)
   Genes: COBRAProtein133 [gi_574140569_dbj_BAO38364.1_] or COBRAProtein259 [gi_574141336_dbj_BAO39130.1_] or COBRAProtein260 [gi_574141337_dbj_BAO39131.1_] or COBRAProtein472 [gi_574142636_dbj_BAO40428.1_] or COBRAProtein505 [gi_574142875_dbj_BAO40666.1_] or COBRAProtein133 [gi_574140569_dbj_BAO38364.1_] or COBRAProtein259 [gi_574141336_dbj_BAO39130.1_] or COBRAProtein260 [gi_574141337_dbj_BAO39131.1_] or COBRAProtein472 [gi_574142636_dbj_BAO40428.1_] or COBRAProtein505 [gi_574142875_dbj_BAO40666.1_]

26. R04889 C4 (3-Methoxy-4-hydroxyphenylacetaldehyde+NADP++H2O<=>Homovanillate+NADPH+H+)
   NADP+ + 3-Methoxy-4-hydroxyphenylacetaldehyde + H2O ⇌ NADPH + Homovanillate + H+  (mitochondrion)
   Genes: COBRAProtein133 [gi_574140569_dbj_BAO38364.1_] or COBRAProtein259 [gi_574141336_dbj_BAO39130.1_] or COBRAProtein260 [gi_574141337_dbj_BAO39131.1_] or COBRAProtein472 [gi_574142636_dbj_BAO40428.1_] or COBRAProtein505 [gi_574142875_dbj_BAO40666.1_] or COBRAProtein133 [gi_574140569_dbj_BAO38364.1_] or COBRAProtein259 [gi_574141336_dbj_BAO39130.1_] or COBRAProtein260 [gi_574141337_dbj_BAO39131.1_] or COBRAProtein472 [gi_574142636_dbj_BAO40428.1_] or COBRAProtein505 [gi_574142875_dbj_BAO40666.1_]

27. R04888 C4 (3-Methoxy-4-hydroxyphenylacetaldehyde+NAD++H2O<=>Homovanillate+NADH+H+)
   3-Methoxy-4-hydroxyphenylacetaldehyde + NAD+ + H2O ⇌ Homovanillate + H+ + NADH  (mitochondrion)
   Genes: COBRAProtein133 [gi_574140569_dbj_BAO38364.1_] or COBRAProtein259 [gi_574141336_dbj_BAO39130.1_] or COBRAProtein260 [gi_574141337_dbj_BAO39131.1_] or COBRAProtein472 [gi_574142636_dbj_BAO40428.1_] or COBRAProtein505 [gi_574142875_dbj_BAO40666.1_] or COBRAProtein133 [gi_574140569_dbj_BAO38364.1_] or COBRAProtein259 [gi_574141336_dbj_BAO39130.1_] or COBRAProtein260 [gi_574141337_dbj_BAO39131.1_] or COBRAProtein472 [gi_574142636_dbj_BAO40428.1_] or COBRAProtein505 [gi_574142875_dbj_BAO40666.1_]

Subsystem: Tyrosine metabolism